Organism: Streptomyces tubercidicus. Proteins placed by automatic annotation (unreviewed entries).

Sub-pathway: 2-hydroxy-3-oxobutyl phosphate from D-ribulose 5-phosphate
Step 1 of 1: 3,4-dihydroxy-2-butanone-4-phosphate synthase (EC 4.1.99.12); GTP cyclohydrolase II (EC 3.5.4.25). Genes: ribBA (Stube_58010, A0A640UY96)
  D-ribulose 5-phosphate = (2S)-2-hydroxy-3-oxobutyl phosphate + formate + H(+) [RHEA:18457]
  GTP + 4 H2O = 2,5-diamino-6-hydroxy-4-(5-phosphoribosylamino)-pyrimidine + formate + 2 phosphate + 3 H(+) [RHEA:23704]

Sub-pathway: 5-amino-6-(D-ribitylamino)uracil from GTP
Step 1 of 4: GTP cyclohydrolase II (EC 3.5.4.25). Genes: ribA (Stube_63130, A0A640V2P0)
  GTP + 4 H2O = 2,5-diamino-6-hydroxy-4-(5-phosphoribosylamino)-pyrimidine + formate + 2 phosphate + 3 H(+) [RHEA:23704]
Step 2 of 4: diaminohydroxyphosphoribosylaminopyrimidine deaminase (EC 3.5.4.26); 5-amino-6-(5-phosphoribosylamino)uracil reductase (EC 1.1.1.193). Genes: Stube_57980 (A0A640V2K5)
  2,5-diamino-6-hydroxy-4-(5-phosphoribosylamino)-pyrimidine + H2O + H(+) = 5-amino-6-(5-phospho-D-ribosylamino)uracil + NH4(+) [RHEA:21868]
  5-amino-6-(5-phospho-D-ribitylamino)uracil + NADP(+) = 5-amino-6-(5-phospho-D-ribosylamino)uracil + NADPH + H(+) [RHEA:17845]

Sub-pathway: riboflavin from 2-hydroxy-3-oxobutyl phosphate and 5-amino-6-(D-ribitylamino)uracil
Step 1 of 2: 6,7-dimethyl-8-ribityllumazine synthase (EC 2.5.1.78). Genes: ribH (Stube_58020, A0A640UZ24)
  (2S)-2-hydroxy-3-oxobutyl phosphate + 5-amino-6-(D-ribitylamino)uracil = 6,7-dimethyl-8-(1-D-ribityl)lumazine + phosphate + 2 H2O + H(+) [RHEA:26152]

Pathway: riboflavin biosynthesis (cofactor biosynthesis) in Streptomyces tubercidicus.
